Phytic acid biosynthesis

Organism: Lactuca sativa
Source: Plant Reactome R-LSA-9640027; GO: myo-inositol hexakisphosphate biosynthetic process (GO:0010264)

Inferred computationally, by protein orthology, from the curated rice pathway; names of forms and residue numbers follow that pathway's proteins.

Part of: Secondary metabolism
Child pathways:
- Phytic acid biosynthesis (lipid-independent)

Genes (sub-pathways included) (9): gene-LSAT_3X18841, gene-LSAT_4X139881, gene-LSAT_4X30681, gene-LSAT_4X30740, gene-LSAT_4X63300, gene-LSAT_5X128461, gene-LSAT_5X41441, gene-LSAT_6X80320, gene-LSAT_7X104681